Toluene degradation - Kosakonia cowanii
KEGG pathway kco00623
Organism: Kosakonia cowanii (Prokaryotes > Bacteria > Enterobacteria > Kosakonia)
Derived from the reference map by orthology, which does not show that the pathway is active here.
Class: Metabolism > Xenobiotics biodegradation and metabolism

Reactions:
- 3-Chloro-2-methyldienelactone => 3-Chloro-2-methylmaleylacetate. 3-Chloro-2-methyldienelactone + H2O <=> 3-Chloro-2-methylmaleylacetate (R09220, EC 3.1.1.45). Catalysed by carboxymethylenebutenolidase: BWI95_22670.
- 2-Chloro-5-methyl-cis-dienelactone => 2-Chloro-5-methylmaleylacetate. 2-Chloro-5-methyl-cis-dienelactone + H2O <=> 2-Chloro-5-methylmaleylacetate (R09222, EC 3.1.1.45). Catalysed by carboxymethylenebutenolidase: BWI95_22670.
